A KEGG organism pathway
Organism: Pezoporus occidentalis (night parrot) (Eukaryotes > Animals > Birds > Psittaciformes)
Projected from a reference pathway through KEGG orthologs, so not all of it need apply to this organism.
Only part of this genome's gene assignments is listed here.

[Reaction sequence 1]
(1) L-Glutamate => gamma-L-Glutamyl-L-cysteine. ATP + L-Glutamate + L-Cysteine <=> ADP + Orthophosphate + gamma-L-Glutamyl-L-cysteine (R00894, EC 6.3.2.2). Catalysed by glutamate---cysteine ligase catalytic subunit: GCLC (134167470); glutamate---cysteine ligase regulatory subunit: GCLM (134169735).
(2) gamma-L-Glutamyl-L-cysteine => Glutathione. ATP + gamma-L-Glutamyl-L-cysteine + Glycine <=> ADP + Orthophosphate + Glutathione (R00497, EC 6.3.2.3). Catalysed by glutathione synthase: GSS (134156222).

[Further reactions]
  gamma-L-Glutamyl-L-cysteine => L-Cysteine + 5-Oxoproline. gamma-L-Glutamyl-L-cysteine <=> 5-Oxoproline + L-Cysteine (R02743, EC 4.3.2.9). Catalysed by gamma-glutamylcyclotransferase: GGCT (134164992).
  NADPH + Glutathione disulfide => NADP+ + Glutathione. 2 Glutathione + NADP+ <=> Glutathione disulfide + NADPH + H+ (R00115, EC 1.8.1.7). Catalysed by glutathione reductase (NADPH): GSR (134168190).
  Glutathione => Glutathione disulfide. Hydrogen peroxide + 2 Glutathione <=> Glutathione disulfide + 2 H2O (R00274, EC 1.11.1.9). Catalysed by glutathione peroxidase: GPX8 (134156347), GPX3 (134159224), GPX1 (134159574), GPX7 (134165962), GPX2 (134170833).
  Glutathione => Cys-Gly + L-Glutamate. Glutathione + H2O <=> Cys-Gly + L-Glutamate (R00494, EC 3.4.19.13). Catalysed by gamma-glutamyltranspeptidase / glutathione hydrolase: GGT7 (134175910); gamma-glutamyltranspeptidase / glutathione hydrolase / leukotriene-C4 hydrolase: GGT1 (134170177), GGT5 (134170179).
  Cys-Gly => Glycine + L-Cysteine. Cys-Gly + H2O <=> L-Cysteine + Glycine (R00899, EC 3.4.11.2). Catalysed by aminopeptidase N: ANPEP (134176052).
  Glutathione + L-Amino acid => (5-L-Glutamyl)-L-amino acid + Cys-Gly. Glutathione + L-Amino acid <=> Cys-Gly + (5-L-Glutamyl)-L-amino acid (R01262, EC 2.3.2.2). Catalysed by gamma-glutamyltranspeptidase / glutathione hydrolase: GGT7; gamma-glutamyltranspeptidase / glutathione hydrolase / leukotriene-C4 hydrolase: GGT1, GGT5.
  (5-L-Glutamyl)-L-amino acid <=> 5-Oxoproline + L-Amino acid (R03749, EC 4.3.2.9). Catalysed by gamma-glutamylcyclotransferase: GGCT.
  Glutathione => Glutathione disulfide. Insulin + 2 Glutathione <=> Reduced insulin + Glutathione disulfide (R02824, EC 1.8.4.2). Catalysed by protein-disulfide reductase (glutathione): TXNDC12 (134165964).
  RX + Glutathione => R-S-Glutathione. RX + Glutathione <=> Halide + R-S-Glutathione (R03522, EC 2.5.1.18). Catalysed by prostaglandin-H2 D-isomerase / glutathione transferase: HPGDS (134173530); glutathione S-transferase kappa 1: GSTK1 (134166410); glutathione transferase: LANCL1 (134155242).
  R-S-Glutathione => R-S-Cysteinylglycine + L-Glutamate. R-S-Glutathione + H2O <=> R-S-Cysteinylglycine + L-Glutamate (R03916, EC 2.3.2.2). Catalysed by gamma-glutamyltranspeptidase / glutathione hydrolase: GGT7; gamma-glutamyltranspeptidase / glutathione hydrolase / leukotriene-C4 hydrolase: GGT1, GGT5.
  R-S-Cysteinylglycine => S-Substituted L-cysteine + Glycine. R-S-Cysteinylglycine + H2O <=> S-Substituted L-cysteine + Glycine (R04951, EC 3.4.11.2). Catalysed by aminopeptidase N: ANPEP.
  Glutathione => Glutathione disulfide. Protein dithiol + Glutathione disulfide <=> Protein disulfide + 2 Glutathione (R03915, EC 1.8.4.2). Catalysed by protein-disulfide reductase (glutathione): TXNDC12.
  Glutathione <=> Cys-Gly + 5-Oxoproline (R11861, EC 4.3.2.7). Catalysed by glutathione-specific gamma-glutamylcyclotransferase: CHAC2 (134158616), CHAC1 (134172568).
  Glutathione => Glutathione disulfide. 2 Glutathione + ROOH <=> Glutathione disulfide + H2O + ROH (R12578, EC 1.11.1.27). Catalysed by peroxiredoxin 6: PRDX6 (134162417).
  Spermidine => Spermine. S-Adenosylmethioninamine + Spermidine <=> 5'-Methylthioadenosine + Spermine (R02869, EC 2.5.1.22). Catalysed by spermine synthase: SMS (134155955).
  Tryparedoxin => Tryparedoxin disulfide. 2'-Deoxyribonucleoside diphosphate + Tryparedoxin disulfide + H2O <=> Ribonucleoside diphosphate + Tryparedoxin (R08363, EC 1.17.4.1). Catalysed by ribonucleoside-diphosphate reductase subunit M1: RRM1 (134167037); ribonucleoside-diphosphate reductase subunit M2: RRM2B (134167985), RRM2 (134171905).
  Trypanothione => Trypanothione disulfide. 2'-Deoxyribonucleoside diphosphate + Trypanothione disulfide + H2O <=> Ribonucleoside diphosphate + Trypanothione (R08364, EC 1.17.4.1). Catalysed by ribonucleoside-diphosphate reductase subunit M1: RRM1; ribonucleoside-diphosphate reductase subunit M2: RRM2B, RRM2.
  NADP+ => NADPH. Isocitrate + NADP+ <=> 2-Oxoglutarate + CO2 + NADPH + H+ (R00267, EC 1.1.1.42). Catalysed by isocitrate dehydrogenase: IDH1 (134175153), IDH2 (134176066).
  NADP+ => NADPH. 6-Phospho-D-gluconate + NADP+ <=> D-Ribulose 5-phosphate + CO2 + NADPH + H+ (R01528, EC 1.1.1.44). Catalysed by 6-phosphogluconate dehydrogenase: PGD (134156481).
  L-Ornithine => Putrescine. L-Ornithine <=> Putrescine + CO2 (R00670, EC 4.1.1.17). Catalysed by ornithine decarboxylase: ODC1 (134171900).

Name of this pathway: Glutathione metabolism - Pezoporus occidentalis (night parrot)
KEGG pathway pocc00480
Class: Metabolism > Metabolism of other amino acids

[Modules complete in this genome]
  Glutathione biosynthesis, glutamate => glutathione (M00118)
